Betaine biosynthesis via choline pathway in Leisingera methylohalidivorans DSM 14336

Class: Amine and polyamine biosynthesis. Proteins placed by automatic annotation (unreviewed entries).

Sub-pathway: betaine aldehyde from choline (cytochrome c reductase route)
Step 1 of 1: choline dehydrogenase (EC 1.1.99.1). Genes: METH_06075 (V9VU18), METH_17350 (V9VW37)
  choline + A = betaine aldehyde + AH2 [RHEA:17433]

Sub-pathway: betaine from betaine aldehyde
Step 1 of 1: betaine-aldehyde dehydrogenase (EC 1.2.1.8). Genes: betB (METH_06070, V9VNV7)
  betaine aldehyde + NAD(+) + H2O = glycine betaine + NADH + 2 H(+) [RHEA:15305]

Not placed at a step:
Other members. Genes: betI (METH_06055, V9VQR7)
